(S)-allantoin degradation in Streptacidiphilus pinicola

Class: Nitrogen metabolism. Proteins placed by automatic annotation (unreviewed entries).

Sub-pathway: (S)-ureidoglycolate from allantoate (aminidohydrolase route)
Step 1 of 1: allantoicase (EC 3.5.3.4). Genes: alc (DN069_18610, A0A2X0J9A3), alc (DN069_28535, A0A2X0JZ90)
  allantoate + H2O = (S)-ureidoglycolate + urea [RHEA:11016]
